One subsystem of EMBL GEMs Halomonas subglaciescola ACAM 12, a genome-scale metabolic model of Halomonas subglaciescola ACAM 12: 11 reactions and 17 genes.
The model file names no subsystems; reactions are grouped by the subsystem or pathway that their identifiers have in BiGG, VMH, KEGG or MetaCyc, so a group may be only a fragment of its pathway.

1. Oxoglutarate dehydrogenase (dihydrolipoamide S-succinyltransferase), EC 2.3.1.61
   CoA + S Succinyldihydrolipoamide => Succinyl-CoA + Dihydrolipoamide  (cytosol)
   Genes: WP_079554400.1

2. Succinyl-CoA synthetase (ADP-forming), EC 6.2.1.5
   ATP + CoA + Succinate <=> ADP + Phosphate + Succinyl-CoA  (cytosol)
   Genes: WP_079554403.1 and WP_079554405.1

3. Fumarase, EC 4.2.1.2
   Fumarate + H2O <=> L-Malate  (cytosol)
   Genes: WP_079550693.1 or WP_079551014.1

4. Malate dehydrogenase, EC 1.1.1.37
   L-Malate + NAD+ <=> H+ + NADH + Oxaloacetate  (cytosol)
   Genes: WP_079551545.1 or WP_079552700.1

5. Citrate synthase, EC 2.3.3.3
   Acetyl-CoA + H2O + Oxaloacetate => Citrate + CoA + H+  (cytosol)
   Genes: WP_079554386.1

6. Aconitase, EC 4.2.1.3
   Citrate <=> Isocitrate  (cytosol)
   Genes: WP_079550965.1 or WP_079552599.1

7. Aconitase (half-reaction B, Isocitrate hydro-lyase), EC 4.2.1.3
   Cis-Aconitate + H2O <=> Isocitrate  (cytosol)
   Genes: WP_079550965.1 or WP_079552599.1

8. Isocitrate dehydrogenase (NADP), EC 1.1.1.42
   Isocitrate + NADP+ <=> 2-Oxoglutarate + CO2 + NADPH  (cytosol)
   Genes: WP_079554444.1

9. 2-Oxogluterate dehydrogenase, EC 2.3.1.61
   2-Oxoglutarate + CoA + NAD+ => CO2 + NADH + Succinyl-CoA  (cytosol)
   Genes: WP_079554398.1 and WP_079554400.1 and WP_079554402.1

10. Aconitase (half-reaction A, Citrate hydro-lyase), EC 4.2.1.3
   Citrate <=> Cis-Aconitate + H2O  (cytosol)
   Genes: WP_079550965.1 or WP_079552599.1

11. Succinate dehydrogenase, EC 1.3.5.1
   FADH2 + Fumarate => FAD + Succinate  (cytosol)
   Genes: WP_079554390.1 and WP_079554392.1 and WP_079554394.1 and WP_079554396.1

Subsystem: Citric Acid Cycle